# Mycolic acid biosynthesis - Vagococcus carniphilus
KEGG pathway vcp00074
Organism: Vagococcus carniphilus (Prokaryotes > Bacteria > Bacilli > Vagococcus)
Derived from the reference map by orthology, which does not show that the pathway is active here.
Only part of this genome's gene assignments is listed here.
Class: Metabolism > Lipid metabolism

Reactions:
Malonyl-CoA + Acyl-carrier protein => Malonyl-[acyl-carrier protein]. Malonyl-CoA + Acyl-carrier protein <=> CoA + Malonyl-[acyl-carrier protein] (R01626, EC 2.3.1.39). Catalysed by [acyl-carrier-protein] S-malonyltransferase: fabD (H9L18_09145).
Apo-[acyl-carrier protein] => Acyl-carrier protein. CoA + Apo-[acyl-carrier protein] <=> Adenosine 3',5'-bisphosphate + Acyl-carrier protein (R01625, EC 2.7.8.7). Catalysed by holo-[acyl-carrier protein] synthase: H9L18_01770.
